S-adenosyl-L-methionine biosynthesis in Nocardioides marinus

Class: Amino-acid biosynthesis. Proteins placed by automatic annotation (unreviewed entries).

Sub-pathway: S-adenosyl-L-methionine from L-methionine
Step 1 of 1: methionine adenosyltransferase (EC 2.5.1.6). Genes: metK (BKA05_001976, A0A7Y9YDY4)
  L-methionine + ATP + H2O = S-adenosyl-L-methionine + phosphate + diphosphate [RHEA:21080]
